Pentose phosphate pathway in Agathobacter ruminis

Class: Carbohydrate degradation. Proteins placed by automatic annotation (unreviewed entries).

Sub-pathway: D-glyceraldehyde 3-phosphate and beta-D-fructose 6-phosphate from D-ribose 5-phosphate and D-xylulose 5-phosphate (non-oxidative stage)
Step 2 of 3: transaldolase (EC 2.2.1.2). Genes: fsa (CSX02_00785, A0A2G3E6K8)
  D-sedoheptulose 7-phosphate + D-glyceraldehyde 3-phosphate = D-erythrose 4-phosphate + beta-D-fructose 6-phosphate [RHEA:17053]
